Regulon: DCAR_003163 targets
Species: Daucus carota
Database: PlantRegMap
Method: promoter scan with the factor's binding motif, no further support

Genes with the motif in their promoter (631):
DCAR_000146, DCAR_000231, DCAR_000309, DCAR_000312, DCAR_000389, DCAR_000470, DCAR_000544, DCAR_000690, DCAR_000763, DCAR_000831, DCAR_000847, DCAR_000871, DCAR_000877, DCAR_000942, DCAR_001021, DCAR_001125, DCAR_001208, DCAR_001349, DCAR_001381, DCAR_001435, DCAR_001599, DCAR_001606, DCAR_001630, DCAR_001662, DCAR_001785,
DCAR_001787, DCAR_001793, DCAR_001795, DCAR_001868, DCAR_001870, DCAR_001933, DCAR_001986, DCAR_001992, DCAR_002072, DCAR_002087, DCAR_002096, DCAR_002229, DCAR_002234, DCAR_002265, DCAR_002301, DCAR_002338, DCAR_002343, DCAR_002359, DCAR_002367, DCAR_002371, DCAR_002432, DCAR_002556, DCAR_002581, DCAR_002791, DCAR_002839,
DCAR_002875, DCAR_002924, DCAR_002936, DCAR_002956, DCAR_003006, DCAR_003145, DCAR_003231, DCAR_003255, DCAR_003261, DCAR_003295, DCAR_003326, DCAR_003437, DCAR_003446, DCAR_003597, DCAR_003626, DCAR_003671, DCAR_003719, DCAR_003736, DCAR_003789, DCAR_003797, DCAR_003830, DCAR_003841, DCAR_003968, DCAR_003992, DCAR_004035,
DCAR_004053, DCAR_004196, DCAR_004232, DCAR_004283, DCAR_004350, DCAR_004468, DCAR_004582, DCAR_004713, DCAR_004719, DCAR_004722, DCAR_004726, DCAR_004809, DCAR_004887, DCAR_004898, DCAR_005018, DCAR_005023, DCAR_005024, DCAR_005078, DCAR_005160, DCAR_005187, DCAR_005246, DCAR_005288, DCAR_005302, DCAR_005362, DCAR_005390,
DCAR_005449, DCAR_005467, DCAR_005484, DCAR_005503, DCAR_005579, DCAR_005635, DCAR_005659, DCAR_005664, DCAR_005710, DCAR_005844, DCAR_005898, DCAR_005930, DCAR_005973, DCAR_006002, DCAR_006250, DCAR_006355, DCAR_006358, DCAR_006437, DCAR_006493, DCAR_006771, DCAR_006781, DCAR_006830, DCAR_006832, DCAR_006848, DCAR_006859,
DCAR_006888, DCAR_006927, DCAR_006942, DCAR_007043, DCAR_007106, DCAR_007158, DCAR_007185, DCAR_007213, DCAR_007220, DCAR_007237, DCAR_007242, DCAR_007261, DCAR_007304, DCAR_007352, DCAR_007382, DCAR_007441, DCAR_007507, DCAR_007569, DCAR_007580, DCAR_007634, DCAR_007685, DCAR_007842, DCAR_007856, DCAR_007940, DCAR_007953,
DCAR_007963, DCAR_007967, DCAR_008012, DCAR_008140, DCAR_008150, DCAR_008223, DCAR_008238, DCAR_008299, DCAR_008318, DCAR_008326, DCAR_008348, DCAR_008428, DCAR_008553, DCAR_008569, DCAR_008614, DCAR_008670, DCAR_008688, DCAR_008707, DCAR_008712, DCAR_008718, DCAR_008725, DCAR_008737, DCAR_008758, DCAR_008854, DCAR_008902,
DCAR_008968, DCAR_009015, DCAR_009027, DCAR_009122, DCAR_009225, DCAR_009308, DCAR_009356, DCAR_009479, DCAR_009537, DCAR_009569, DCAR_009806, DCAR_009934, DCAR_009937, DCAR_009948, DCAR_010076, DCAR_010082, DCAR_010084, DCAR_010108, DCAR_010177, DCAR_010401, DCAR_010482, DCAR_010616, DCAR_010724, DCAR_010742, DCAR_010772,
DCAR_010845, DCAR_010849, DCAR_010859, DCAR_010875, DCAR_010886, DCAR_010916, DCAR_010917, DCAR_011226, DCAR_011231, DCAR_011246, DCAR_011281, DCAR_011323, DCAR_011325, DCAR_011326, DCAR_011329, DCAR_011397, DCAR_011511, DCAR_011627, DCAR_011721, DCAR_011727, DCAR_011814, DCAR_011912, DCAR_011925, DCAR_011955, DCAR_012017,
DCAR_012164, DCAR_012176, DCAR_012192, DCAR_012218, DCAR_012295, DCAR_012296, DCAR_012309, DCAR_012321, DCAR_012414, DCAR_012464, DCAR_012470, DCAR_012519, DCAR_012591, DCAR_012639, DCAR_012733, DCAR_012785, DCAR_012841, DCAR_012882, DCAR_012888, DCAR_012889, DCAR_012909, DCAR_012930, DCAR_013069, DCAR_013084, DCAR_013096,
DCAR_013099, DCAR_013118, DCAR_013120, DCAR_013226, DCAR_013304, DCAR_013365, DCAR_013395, DCAR_013428, DCAR_013508, DCAR_013573, DCAR_013621, DCAR_013637, DCAR_013722, DCAR_013837, DCAR_013843, DCAR_013850, DCAR_013860, DCAR_013874, DCAR_013955, DCAR_014032, DCAR_014115, DCAR_014129, DCAR_014146, DCAR_014223, DCAR_014290,
DCAR_014417, DCAR_014427, DCAR_014442, DCAR_014600, DCAR_014623, DCAR_014685, DCAR_014686, DCAR_014694, DCAR_014700, DCAR_014719, DCAR_014732, DCAR_014779, DCAR_014847, DCAR_014906, DCAR_014976, DCAR_014989, DCAR_015017, DCAR_015023, DCAR_015134, DCAR_015171, DCAR_015225, DCAR_015245, DCAR_015315, DCAR_015328, DCAR_015407,
DCAR_015434, DCAR_015449, DCAR_015471, DCAR_015472, DCAR_015510, DCAR_015523, DCAR_015710, DCAR_015853, DCAR_015904, DCAR_016034, DCAR_016190, DCAR_016232, DCAR_016272, DCAR_016283, DCAR_016400, DCAR_016406, DCAR_016416, DCAR_016439, DCAR_016458, DCAR_016460, DCAR_016480, DCAR_016484, DCAR_016503, DCAR_016521, DCAR_016618,
DCAR_016646, DCAR_016664, DCAR_016665, DCAR_016704, DCAR_016732, DCAR_016738, DCAR_016744, DCAR_016750, DCAR_016800, DCAR_016819, DCAR_016823, DCAR_016844, DCAR_016889, DCAR_016950, DCAR_017095, DCAR_017098, DCAR_017215, DCAR_017271, DCAR_017336, DCAR_017385, DCAR_017496, DCAR_017508, DCAR_017603, DCAR_017621, DCAR_017629,
DCAR_017697, DCAR_017726, DCAR_017884, DCAR_017906, DCAR_018012, DCAR_018085, DCAR_018235, DCAR_018240, DCAR_018277, DCAR_018343, DCAR_018388, DCAR_018426, DCAR_018730, DCAR_018736, DCAR_018809, DCAR_018899, DCAR_018953, DCAR_019036, DCAR_019080, DCAR_019097, DCAR_019111, DCAR_019112, DCAR_019137, DCAR_019204, DCAR_019217,
DCAR_019252, DCAR_019272, DCAR_019317, DCAR_019419, DCAR_019481, DCAR_019681, DCAR_019735, DCAR_019797, DCAR_019813, DCAR_019986, DCAR_020018, DCAR_020111, DCAR_020132, DCAR_020159, DCAR_020179, DCAR_020255, DCAR_020312, DCAR_020318, DCAR_020400, DCAR_020601, DCAR_020726, DCAR_020739, DCAR_020786, DCAR_020833, DCAR_020840,
DCAR_020923, DCAR_020929, DCAR_020965, DCAR_021028, DCAR_021061, DCAR_021157, DCAR_021164, DCAR_021220, DCAR_021238, DCAR_021267, DCAR_021299, DCAR_021325, DCAR_021389, DCAR_021540, DCAR_021571, DCAR_021664, DCAR_021770, DCAR_021773, DCAR_021880, DCAR_021886, DCAR_021890, DCAR_021897, DCAR_021918, DCAR_021962, DCAR_022025,
DCAR_022051, DCAR_022095, DCAR_022163, DCAR_022179, DCAR_022180, DCAR_022235, DCAR_022255, DCAR_022365, DCAR_022507, DCAR_022516, DCAR_022533, DCAR_022606, DCAR_022752, DCAR_022762, DCAR_022770, DCAR_022797, DCAR_022817, DCAR_023062, DCAR_023082, DCAR_023137, DCAR_023241, DCAR_023275, DCAR_023320, DCAR_023383, DCAR_023422,
DCAR_023434, DCAR_023485, DCAR_023559, DCAR_023611, DCAR_023612, DCAR_023614, DCAR_023640, DCAR_023683, DCAR_023693, DCAR_023726, DCAR_023792, DCAR_023814, DCAR_023953, DCAR_024004, DCAR_024025, DCAR_024107, DCAR_024205, DCAR_024214, DCAR_024283, DCAR_024408, DCAR_024471, DCAR_024541, DCAR_024606, DCAR_024637, DCAR_024659,
DCAR_024701, DCAR_024702, DCAR_024892, DCAR_024906, DCAR_024908, DCAR_024931, DCAR_024933, DCAR_024997, DCAR_025044, DCAR_025064, DCAR_025120, DCAR_025121, DCAR_025130, DCAR_025175, DCAR_025263, DCAR_025282, DCAR_025339, DCAR_025356, DCAR_025389, DCAR_025402, DCAR_025466, DCAR_025550, DCAR_025551, DCAR_025668, DCAR_025749,
DCAR_025856, DCAR_025873, DCAR_025908, DCAR_025947, DCAR_025984, DCAR_026163, DCAR_026214, DCAR_026236, DCAR_026301, DCAR_026338, DCAR_026347, DCAR_026362, DCAR_026469, DCAR_026478, DCAR_026560, DCAR_026649, DCAR_026650, DCAR_026678, DCAR_026700, DCAR_026729, DCAR_026796, DCAR_026900, DCAR_027047, DCAR_027058, DCAR_027190,
DCAR_027202, DCAR_027294, DCAR_027351, DCAR_027386, DCAR_027412, DCAR_027461, DCAR_027610, DCAR_027662, DCAR_027712, DCAR_027763, DCAR_027834, DCAR_027835, DCAR_027856, DCAR_027954, DCAR_028128, DCAR_028162, DCAR_028178, DCAR_028248, DCAR_028266, DCAR_028364, DCAR_028385, DCAR_028386, DCAR_028399, DCAR_028401, DCAR_028509,
DCAR_028520, DCAR_028536, DCAR_028565, DCAR_028572, DCAR_028575, DCAR_028634, DCAR_028709, DCAR_028772, DCAR_028814, DCAR_028847, DCAR_028859, DCAR_028891, DCAR_028893, DCAR_028899, DCAR_028918, DCAR_029043, DCAR_029140, DCAR_029210, DCAR_029272, DCAR_029305, DCAR_029339, DCAR_029342, DCAR_029352, DCAR_029467, DCAR_029485,
DCAR_029510, DCAR_029572, DCAR_029720, DCAR_029778, DCAR_029803, DCAR_029856, DCAR_029880, DCAR_029926, DCAR_029943, DCAR_030026, DCAR_030096, DCAR_030321, DCAR_030433, DCAR_030461, DCAR_030485, DCAR_030542, DCAR_030543, DCAR_030555, DCAR_030564, DCAR_030570, DCAR_030587, DCAR_030608, DCAR_030633, DCAR_030671, DCAR_030679,
DCAR_030684, DCAR_030716, DCAR_030733, DCAR_030737, DCAR_030751, DCAR_030797, DCAR_030822, DCAR_030849, DCAR_030962, DCAR_031018, DCAR_031036, DCAR_031050, DCAR_031055, DCAR_031156, DCAR_031234, DCAR_031377, DCAR_031380, DCAR_031392, DCAR_031401, DCAR_031402, DCAR_031463, DCAR_031575, DCAR_031696, DCAR_031714, DCAR_031721,
DCAR_031782, DCAR_031785, DCAR_031786, DCAR_031817, DCAR_032161, DCAR_032395
